# Sulfur metabolism - Bacteroides sp. CACC 737
KEGG pathway bace00920
Organism: Bacteroides sp. CACC 737 (Prokaryotes > Bacteria > Bacteroidota > Bacteroides)
Genes are placed on KEGG's reference pathway by orthology. The organism may not use every step.
Only part of this genome's gene assignments is listed here.
Class: Metabolism > Energy metabolism

Reactions:
  Sulfate <=> Adenylyl sulfate. ATP + Sulfate <=> Diphosphate + Adenylyl sulfate (R00529, EC 2.7.7.4). Catalysed by sulfate adenylyltransferase subunit 1: cysN (H1A11_03890); sulfate adenylyltransferase subunit 2: cysD (H1A11_03885).
  Adenylyl sulfate => 3'-Phosphoadenylyl sulfate. ATP + Adenylyl sulfate <=> ADP + 3'-Phosphoadenylyl sulfate (R00509, EC 2.7.1.25). Catalysed by adenylylsulfate kinase: cysC (H1A11_03880).
  O-Acetyl-L-serine + Hydrogen sulfide => L-Cysteine. O-Acetyl-L-serine + Hydrogen sulfide <=> L-Cysteine + Acetate (R00897, EC 2.5.1.47). Catalysed by cysteine synthase: cysK (H1A11_01785), cysK (H1A11_15260).
  3'-Phosphoadenylyl sulfate => Adenylyl sulfate. 3'-Phosphoadenylyl sulfate + H2O <=> Adenylyl sulfate + Orthophosphate (R00508, EC 3.1.3.7). Catalysed by 3'(2'), 5'-bisphosphate nucleotidase: cysQ (H1A11_03870).
  L-Homoserine => O-Succinyl-L-homoserine. Succinyl-CoA + L-Homoserine <=> CoA + O-Succinyl-L-homoserine (R01777, EC 2.3.1.46). Catalysed by homoserine O-succinyltransferase/O-acetyltransferase: metA (H1A11_18160).

Modules complete in this genome:
  Cysteine biosynthesis, serine => cysteine (M00021)
